# NF-kappa B signaling pathway - Panthera leo (lion)
KEGG pathway plez04064
Organism: Panthera leo (lion) (Eukaryotes > Animals > Mammals > Carnivora)
Derived from the reference map by orthology, which does not show that the pathway is active here.
Class: Environmental Information Processing > Signal transduction

Interactions and regulation (reference wiring, genes placed by orthology)
  122215969 [ZAP70] activates LAT by phosphorylation.
  LAT activates PLCG1.
  PRKCQ activates CARD10/CARD11/CARD14 by phosphorylation.
  IL1B activates IL1R1.
  IL1R1 activates the complex of IRAK4 + MYD88 + TRAF6.
  The complex of IRAK4 + MYD88 + TRAF6 activates the complex of TAB1/TAB2 + MAP3K7.
  122222684 [IGH] binds SYK.
  BLNK activates PLCG2.
  PRKCB activates CARD10/CARD11/CARD14 by phosphorylation.
  TNF activates TNFRSF1A.
  TNFRSF1A activates the complex of TRAF2/TRAF5 + RIPK1 + TRADD.
  The complex of TRAF2/TRAF5 + RIPK1 + TRADD activates the complex of TAB1/TAB2 + MAP3K7.
  EDAR binds EDARADD.
  EDARADD binds TRAF6.
  TRAF6 activates the complex of TAB1/TAB2 + MAP3K7.
  The complex of TRAF3 + TRAF6 activates the complex of TAB1/TAB2 + MAP3K7.
  BIRC2/122199437 [BIRC2_3] ubiquitinates RIPK1.
  CYLD inhibits TRAF6.
  MAP3K7 activates IKBKB by phosphorylation.
  IKBKB phosphorylates NFKBIA.
  NFKBIA dissociates from the complex of NFKB1 + RELA.
  The complex of NFKB1 + RELA induces expression of BIRC2/122199437 [BIRC2_3], BCL2L1, BCL2, GADD45G/GADD45B/GADD45A, TRAF1/TRAF2, BCL2A1, NFKB2, CXCL8/122218152 [IL8], IL1B, TNF, TNFAIP3, NFKBIA, PTGS2, 122206835 [CCL4], 122218150 [CXCL1_2_3] and VCAM1.
  NFKB1 induces expression of CFLAR.
  CD14 activates TLR4.
  TLR4 activates the complex of TIRAP + MYD88 and TICAM1.
  TICAM1 activates the complex of RIPK1 + TRAF6.
  The complex of RIPK1 + TRAF6 activates the complex of TAB1/TAB2 + MAP3K7.
  The complex of TIRAP + MYD88 activates the complex of IRAK4 + TRAF6.
  The complex of IRAK4 + TRAF6 activates the complex of TAB1/TAB2 + MAP3K7.
  TRIM25/122207144 [TRIM25] ubiquitinates RIGI.
  RIGI activates TRAF2/TRAF6.
  TRAF2/TRAF6 activates the complex of TAB1/TAB2 + MAP3K7.
  PPP1R13L inhibits RELA.
  CD40 binds TRAF6 and the complex of TRAF2 + TRAF3.
  The complex of TRAF2 + TRAF3 activates MAP3K14.
  MAP3K14 activates CHUK by phosphorylation.
  CHUK activates NFKB2 by phosphorylation.
  BIRC2/122199437 [BIRC2_3] ubiquitinates TRAF3.
  CSNK2A2/CSNK2A1/CSNK2B phosphorylates NFKBIA.
  NFKBIA dissociates from the complex of NFKB1 + RELA.
  The complex of NFKB1 + RELA induces expression of BCL2L1 and BCL2A1.
  NFKBIA dissociates from the complex of NFKB1 + RELA.
  The complex of NFKB1 + RELA induces expression of PLAU and BCL2L1.
  TNFSF11 activates TNFRSF11A.
  TNFRSF11A binds the complex of TRAF6 + TRAF2.
  The complex of TRAF6 + TRAF2 activates MAP3K14 and the complex of TAB1/TAB2 + MAP3K7.
  LTA activates LTBR.
  LTBR binds the complex of TRAF2 + TRAF5 and the complex of TRAF2 + TRAF3.
  The complex of TRAF2 + TRAF5 activates MAP3K14.
  MAP3K14 activates the complex of TAB1/TAB2 + MAP3K7.
  The complex of TRAF2 + TRAF3 activates MAP3K14.
  TNFSF14 activates LTBR.
  TNFSF13B activates TNFRSF13C.
  TNFRSF13C binds the complex of TRAF2 + TRAF3.
  The complex of TRAF2 + TRAF3 activates MAP3K14.
  The complex of TRAF3 + TRAF6 activates MAP3K14.
  NFKB2 induces expression of 122206355 [CCL13], CCL19, CCL21, CXCL12, TNFSF13B and ICAM1.

Genes
  PLCG1 (122215535): phosphatidylinositol phospholipase C, gamma-1 [K01116; EC 3.1.4.11]
  PLAU (122202007): urokinase plasminogen activator [K01348; EC 3.4.21.73]
  BCL2 (122203672): apoptosis regulator Bcl-2 [K02161]
  BCL2A1 (122221508): hematopoietic Bcl-2-related protein A1 [K02162]
  NFKB1 (122218004): nuclear factor NF-kappa-B p105 subunit [K02580]
  RIPK1 (122219619): receptor-interacting serine/threonine-protein kinase 1 [K02861; EC 2.7.11.1]
  CSNK2A2 (122207900): casein kinase II subunit alpha [K03097; EC 2.7.11.1]
  CSNK2A1 (122215705): casein kinase II subunit alpha [K03097; EC 2.7.11.1]
  CSNK2B (122219694): casein kinase II subunit beta [K03115]
  TNF (122219685): tumor necrosis factor superfamily, member 2 [K03156]
  TNFRSF1A (122224142): tumor necrosis factor receptor superfamily member 1A [K03158]
  LTBR (122224145): lymphotoxin beta receptor TNFR superfamily member 3 [K03159]
  CD40 (122215467): tumor necrosis factor receptor superfamily member 5 [K03160]
  TRADD (122207942): tumor necrosis factor receptor type 1-associated DEATH domain protein [K03171]
  TRAF1 (122205046): TNF receptor-associated factor 1 [K03172]
  TRAF2 (122204872): TNF receptor-associated factor 2 [K03173; EC 2.3.2.27]
  TRAF3 (122223157): TNF receptor-associated factor 3 [K03174]
  TRAF6 (122200161): TNF receptor-associated factor 6 [K03175; EC 2.3.2.27]
  IL1R1 (122215924): interleukin 1 receptor type I [K04386]
  CD14 (122218727): monocyte differentiation antigen CD14 [K04391]
  GADD45G (122205079): growth arrest and DNA-damage-inducible protein [K04402]
  GADD45B (122213261): growth arrest and DNA-damage-inducible protein [K04402]
  GADD45A (122227766): growth arrest and DNA-damage-inducible protein [K04402]
  TAB1 (122225144): TAK1-binding protein 1 [K04403]
  TAB2 (122220476): TAK1-binding protein 2 [K04404]
  MAP3K7 (122220179): mitogen-activated protein kinase kinase kinase 7 [K04427; EC 2.7.11.25]
  MAP3K14 (122206805): mitogen-activated protein kinase kinase kinase 14 [K04466; EC 2.7.11.25]
  CHUK (122202685): inhibitor of nuclear factor kappa-B kinase subunit alpha [K04467; EC 2.7.11.10]
  NFKB2 (122202826): nuclear factor of kappa light polypeptide gene enhancer in B-cells 2 [K04469]
  IL1B (122216319): interleukin 1 beta [K04519]
  BCL2L1 (122215688): Bcl-2-like 1 (apoptosis regulator Bcl-X) [K04570]
  CFLAR (122226481): CASP8 and FADD-like apoptosis regulator [K04724]
  ATM (122200543): serine-protein kinase ATM [K04728; EC 2.7.11.1]
  MYD88 (122198443): myeloid differentiation primary response protein MyD88 [K04729]
  IRAK4 (122224446): interleukin-1 receptor-associated kinase 4 [K04733; EC 2.7.11.1]
  NFKBIA (122222464): NF-kappa-B inhibitor alpha [K04734]
  RELA (122199286): transcription factor p65 [K04735]
  TNFRSF11A (122203510): tumor necrosis factor receptor superfamily member 11A [K05147]
  TNFRSF13C (122223751): tumor necrosis factor receptor superfamily member 13C [K05151]
  EDAR (122215902): tumor necrosis factor receptor superfamily member EDAR [K05162]
  122214840: lipopolysaccharide-binding protein-like [K05399]
  LY96 (122211227): lymphocyte antigen 96 [K05400]
  TIRAP (122199902): toll-interleukin 1 receptor (TIR) domain-containing adaptor protein [K05403]
  LTA (122218979): lymphotoxin alpha (TNF superfamily, member 1) [K05468]
  TNFSF11 (122212912): tumor necrosis factor ligand superfamily member 11 [K05473]
  TNFSF13B (122214966): tumor necrosis factor ligand superfamily member 13B [K05476]
  TNFSF14 (122213845): tumor necrosis factor ligand superfamily member 14 [K05477]
  122218150: growth-regulated alpha protein-like [K05505]
  CCL19 (122205074): C-C motif chemokine 19 [K05512]
  TICAM1 (122213799): toll-like receptor adapter molecule 1 [K05842]
  LYN (122210563): tyrosine-protein kinase Lyn [K05854; EC 2.7.10.2]
  SYK (122205142): spleen tyrosine kinase [K05855; EC 2.7.10.2]
  LCK (122227282): lymphocyte cell-specific protein tyrosine kinase [K05856; EC 2.7.10.2]
  PLCG2 (122207910): phosphatidylinositol phospholipase C, gamma-2 [K05859; EC 3.1.4.11]
  ICAM1 (122213944): intercellular adhesion molecule 1 [K06490]
  VCAM1 (122228150): vascular cell adhesion molecule 1 [K06527]
  122222684: immunoglobulin heavy chain [K06856]
  IKBKB (122217580): inhibitor of nuclear factor kappa-B kinase subunit beta [K07209; EC 2.7.11.10]
  122215969: tyrosine-protein kinase ZAP-70 [K07360; EC 2.7.10.2]
  LAT (122209698): linker for activation of T cells family member 1 [K07362]
  CARD11 (122210345): caspase recruitment domain-containing protein 11 [K07367]
  BCL10 (122227758): B-cell CLL/lymphoma 10 [K07368]
  MALT1 (122204182): mucosa-associated lymphoid tissue lymphoma translocation protein 1 [K07369; EC 3.4.22.-]
  BLNK (122201874): B-cell linker protein [K07371]
  CYLD (122209057): ubiquitin carboxyl-terminal hydrolase CYLD [K08601; EC 3.4.19.12]
  TRAF5 (122211458): TNF receptor-associated factor 5 [K09849]
  CXCL8 (122217113): interleukin 8 [K10030]
  122218152: interleukin 8 [K10030]
  CXCL12 (122202255): C-X-C motif chemokine 12 [K10031]
  PIDD1 (122200491): leucine-rich repeats and death domain-containing protein [K10130]
  TLR4 (122204854): toll-like receptor 4 [K10160]
  UBE2I (122209711): ubiquitin-conjugating enzyme E2 I [K10577]
  TRIM25 (122206346): tripartite motif-containing protein 25 [K10652; EC 2.3.2.27]
  122207144: tripartite motif-containing protein 25 [K10652; EC 2.3.2.27]
  TNFAIP3 (122220425): tumor necrosis factor, alpha-induced protein 3 [K11859; EC 3.4.19.12]
  PTGS2 (122211393): prostaglandin-endoperoxide synthase 2 [K11987; EC 1.14.99.1]
  RIGI (122205240): ATP-dependent RNA helicase DDX58 [K12646; EC 5.6.2.6]
  122206835: C-C motif chemokine 4 [K12964]
  122199437: baculoviral IAP repeat-containing protein 2/3 [K16060]
  BIRC2 (122199523): baculoviral IAP repeat-containing protein 2/3 [K16060]
  CCL21 (122204640): C-C motif chemokine 21 [K16062]
  PIAS4 (122213778): E3 SUMO-protein ligase PIAS4 [K16065; EC 2.3.2.27]
  ERC1 (122224082): ELKS/RAB6-interacting/CAST family member 1 [K16072]
  122206355: C-C motif chemokine 13 [K16595]
  PRKCQ (122223836): novel protein kinase C theta type [K18052; EC 2.7.11.13]
  PRKCB (122209806): classical protein kinase C beta type [K19662; EC 2.7.11.13]
  CARD10 (122225101): caspase recruitment domain-containing protein 10 [K20912]
  CARD14 (122206129): caspase recruitment domain-containing protein 14 [K20913]
  EDARADD (122202126): ectodysplasin-A receptor-associated adapter protein [K23324]
  PARP1 (122211686): poly [ADP-ribose] polymerase 1 [K24070; EC 2.4.2.30]
  PPP1R13L (122208341): RelA-associated inhibitor [K27356]
